GDP-L-fucose biosynthesis via de novo pathway in Mycobacterium avium subsp. hominissuis

Class: Nucleotide-sugar biosynthesis. Proteins placed by automatic annotation (unreviewed entries).

Sub-pathway: GDP-L-fucose from GDP-alpha-D-mannose
Step 2 of 2: GDP-L-fucose synthase (EC 1.1.1.271). Genes: fcl (DFS55_10325, A0A3B6X6Z0)
  GDP-beta-L-fucose + NADP(+) = GDP-4-dehydro-alpha-D-rhamnose + NADPH + H(+) [RHEA:18885]
